MapMan bin: Solute transport > primary active transport > P-type ATPase superfamily > P2 family > P2B-type calcium cation-transporting ATPase (ACA)
Species: Glycine max
Database: MapMan bin assignment (MapMan store resource 533)
Identifier: 24.1.2.2.2
Parent bin: Solute transport > primary active transport > P-type ATPase superfamily > P2 family

Genes assigned to this bin (25):
- LOC100787728 (putative calcium-transporting ATPase 13, plasma membrane-type)
- SCA1 (plasma membrane Ca2+-ATPase)
- SCA2 (plasma membrane Ca2+-ATPase)
- LOC100820121 (calcium-transporting ATPase 8, plasma membrane-type)
- LOC100784119 (putative calcium-transporting ATPase 13, plasma membrane-type)
- LOC100792691 (calcium-transporting ATPase 2, plasma membrane-type)
- LOC100776926 (calcium-transporting ATPase 2, plasma membrane-type)
- LOC100777845 (calcium-transporting ATPase 9, plasma membrane-type)
- LOC100817367 (calcium-transporting ATPase 9, plasma membrane-type)
- LOC100783489 (putative calcium-transporting ATPase 11, plasma membrane-type)
- LOC100805063 (putative calcium-transporting ATPase 11, plasma membrane-type)
- LOC100815662 (calcium-transporting ATPase 2, plasma membrane-type)
- LOC100806797 (calcium-transporting ATPase 12, plasma membrane-type)
- LOC100790034 (calcium-transporting ATPase 12, plasma membrane-type)
- LOC100793918 (putative calcium-transporting ATPase 13, plasma membrane-type)
- LOC100790157 (calcium-transporting ATPase 8, plasma membrane-type)
- LOC100813841 (calcium-transporting ATPase 8, plasma membrane-type)
- LOC100791934 (calcium-transporting ATPase 4, plasma membrane-type)
- LOC100792945 (calcium-transporting ATPase 8, plasma membrane-type)
- LOC100798481 (putative calcium-transporting ATPase 11, plasma membrane-type)
- LOC100801260 (putative calcium-transporting ATPase 11, plasma membrane-type)
- LOC100810758 (calcium-transporting ATPase 1)
- LOC100777143 (calcium-transporting ATPase 9, plasma membrane-type)
- LOC100785768 (calcium-transporting ATPase 4, plasma membrane-type)
- LOC100802659 (calcium-transporting ATPase 9, plasma membrane-type)
